# RNA degradation - Kosakonia sp. MUSA4
KEGG pathway kou03018
Organism: Kosakonia sp. MUSA4 (Prokaryotes > Bacteria > Enterobacteria > Kosakonia)
Projected from a reference pathway through KEGG orthologs, so not all of it need apply to this organism.
Class: Genetic Information Processing > Folding, sorting and degradation

## Genes
- C0557_20955: RNA pyrophosphohydrolase [K08311; EC 3.6.1.-]
- C0557_09180: ribonuclease E [K08300; EC 3.1.26.12]
- C0557_03815: phosphopyruvate hydratase [K01689; EC 4.2.1.11]
- C0557_11390: phosphopyruvate hydratase [K01689; EC 4.2.1.11]
- pnp (C0557_23375): polyribonucleotide nucleotidyltransferase [K00962; EC 2.7.7.8]
- C0557_07480: ATP-dependent RNA helicase RhlE [K11927; EC 5.6.2.7]
- C0557_01150: ribonuclease R [K12573; EC 3.1.13.1]
- C0557_23360: DEAD/DEAH family ATP-dependent RNA helicase [K05592; EC 5.6.2.7]
- C0557_27360: ATP-dependent DNA helicase RecQ [K03654; EC 5.6.2.4]
- rho (C0557_27190): transcription termination factor Rho [K03628]
- pfkA (C0557_26890): 6-phosphofructokinase [K00850; EC 2.7.1.11]
- C0557_02770: molecular chaperone DnaK [K04043]
- groL (C0557_00970): chaperonin GroEL [K04077; EC 5.6.1.7]
- C0557_01115: RNA chaperone Hfq [K03666]
- ppk1 (C0557_18560): polyphosphate kinase 1 [K00937; EC 2.7.4.1]
- C0557_03335: polynucleotide adenylyltransferase [K00970; EC 2.7.7.19]
